Organism: Rufibacter latericius. Proteins placed by automatic annotation (unreviewed entries).

Sub-pathway: L-serine from 3-phospho-D-glycerate
Step 1 of 3: phosphoglycerate dehydrogenase (EC 1.1.1.95); 2-oxoglutarate reductase (EC 1.1.1.399). Genes: EFB08_18320 (A0A3M9MD45)
  (2R)-3-phosphoglycerate + NAD(+) = 3-phosphooxypyruvate + NADH + H(+) [RHEA:12641]
  (R)-2-hydroxyglutarate + NAD(+) = 2-oxoglutarate + NADH + H(+) [RHEA:49612]
Step 2 of 3: phosphoserine transaminase (EC 2.6.1.52). Genes: EFB08_18315 (A0A3M9MD37)
  O-phospho-L-serine + 2-oxoglutarate = 3-phosphooxypyruvate + L-glutamate [RHEA:14329]
  4-(phosphooxy)-L-threonine + 2-oxoglutarate = (R)-3-hydroxy-2-oxo-4-phosphooxybutanoate + L-glutamate [RHEA:16573]

Pathway: L-serine biosynthesis (amino-acid biosynthesis) in Rufibacter latericius.
